Lateral root development

Organism: Corchorus olitorius
Source: Plant Reactome R-COL-9030693; GO: lateral root development (GO:0048527)

Inferred computationally, by protein orthology, from the curated rice pathway; names of forms and residue numbers follow that pathway's proteins.

Parent pathway: Root structure development
Sub-pathways:
- Lateral root initiation (followed by: Lateral root emergence)
- Lateral root emergence

Members (sub-pathways included) (9): A0A1R3H452, A0A1R3H460, A0A1R3H4J8, A0A1R3JL83, A0A1R3JN78, A0A1R3JX16, A0A1R3K2X7, A0A1R3KHR9, A0A1R3KP39